A KEGG organism pathway
Organism: Enterobacter kobei ENHKU01 (Prokaryotes > Bacteria > Enterobacteria > Enterobacter)
The steps and any description are KEGG's general ones. This genome's genes are matched to them by orthology.
Only part of this genome's gene assignments is listed here.

Reactions:
- L-Selenocysteine => L-Alanine + Hydrogen selenide. L-Selenocysteine + Reduced acceptor <=> Hydrogen selenide + L-Alanine + Acceptor (R03599, EC 4.4.1.16). Catalysed by cysteine desulfurase / selenocysteine lyase: ECENHK_09410.
- Hydrogen selenide => Selenophosphoric acid. ATP + Hydrogen selenide + H2O <=> AMP + Selenophosphoric acid + Orthophosphate (R03595, EC 2.7.9.3). Catalysed by selenide, water dikinase: ECENHK_08940.
- L-Seryl-tRNA(Sec) + Selenophosphoric acid => L-Selenocysteinyl-tRNA(Sec). L-Seryl-tRNA(Sec) + Selenophosphoric acid <=> L-Selenocysteinyl-tRNA(Sec) + Orthophosphate (R08219, EC 2.9.1.1). Catalysed by L-seryl-tRNA(Ser) seleniumtransferase: ECENHK_00900, ECENHK_02435.
- Selenate => Adenylyl selenate. ATP + Selenate <=> Diphosphate + Adenylyl selenate (R04929, EC 2.7.7.4). Catalysed by sulfate adenylyltransferase subunit 1: cysN (ECENHK_17735); sulfate adenylyltransferase subunit 2: ECENHK_17740.
- Se-Methyl-L-selenocysteine => Methaneselenol. Se-Methyl-L-selenocysteine + H2O <=> Pyruvate + Ammonia + Methaneselenol (R09366, EC 4.4.1.1). Catalysed by cystathionine gamma-lyase: ECENHK_09435.
- L-Selenocysteine => L-Selenocystathionine. O-Phosphorylhomoserine + L-Selenocysteine <=> L-Selenocystathionine + Orthophosphate (R04944, EC 2.5.1.48). Catalysed by cystathionine gamma-synthase: ECENHK_21605.
- L-Selenocystathionine => Selenohomocysteine. L-Selenocystathionine + H2O <=> Selenohomocysteine + Ammonia + Pyruvate (R04941, EC 4.4.1.13). Catalysed by cysteine-S-conjugate beta-lyase: ECENHK_18815; cysteine-S-conjugate beta-lyase: ECENHK_09705.
- Selenohomocysteine => L-Selenomethionine. Selenohomocysteine + 5-Methyltetrahydropteroyltri-L-glutamate <=> L-Selenomethionine + Tetrahydropteroyltri-L-glutamate (R09365, EC 2.1.1.13, 2.1.1.14). Catalysed by 5-methyltetrahydrofolate--homocysteine methyltransferase: metH (ECENHK_01290); 5-methyltetrahydropteroyltriglutamate--homocysteine methyltransferase: ECENHK_10600, ECENHK_21245.
- L-Selenomethionine => Methaneselenol. L-Selenomethionine + H2O <=> Methaneselenol + Ammonia + 2-Oxobutanoate (R04770, EC 4.4.1.1). Catalysed by cystathionine gamma-lyase: ECENHK_09435.
- L-Selenomethionine => Selenomethionyl-tRNA(Met). ATP + L-Selenomethionine + tRNA(Met) <=> AMP + Diphosphate + Selenomethionyl-tRNA(Met) (R04773, EC 6.1.1.10). Catalysed by methionyl-tRNA synthetase: metG (ECENHK_14905).
- L-Selenocysteine => L-Selenocystathionine. O-Succinyl-L-homoserine + L-Selenocysteine <=> L-Selenocystathionine + Succinate (R04946, EC 2.5.1.48). Catalysed by cystathionine gamma-synthase: ECENHK_21605.
- Selenate => Selenite. Selenite + H2O + Ferricytochrome c <=> Selenate + Ferrocytochrome c (R07229, EC 1.97.1.9). Catalysed by Tat-targeted selenate reductase subunit YnfE: ECENHK_10155.
- Selenite => Hydrogen selenide. Hydrogen selenide + 3 NADP+ + 3 H2O <=> Selenite + 3 NADPH + 5 H+ (R03596, EC 1.8.1.9). Catalysed by thioredoxin reductase (NADPH): ECENHK_07550.
- Methylselenic acid => Methaneselenol. 2 NADPH + 2 H+ + Methylselenic acid <=> 2 NADP+ + 2 H2O + Methaneselenol (R09372, EC 1.8.1.9). Catalysed by thioredoxin reductase (NADPH): ECENHK_07550.

Name of this pathway: Selenocompound metabolism - Enterobacter kobei ENHKU01
KEGG pathway eno00450
Class: Metabolism > Metabolism of other amino acids
